Organism: Folsomia candida. Proteins placed by automatic annotation (unreviewed entries).

Member: protein xylosyltransferase (EC 2.4.2.26). Genes: Fcan01_09251 (A0A226EFF1)
  L-seryl-[protein] + UDP-alpha-D-xylose = 3-O-(beta-D-xylosyl)-L-seryl-[protein] + UDP + H(+) [RHEA:50192]

Pathway: chondroitin sulfate biosynthesis (glycan metabolism) in Folsomia candida.
